# Cellular respiration > oxidative phosphorylation > NADH dehydrogenase complex > assembly

Organism: Zostera marina
Source: MapMan bin assignment (PLAZA 5.0)

Cellular respiration > oxidative phosphorylation > NADH dehydrogenase complex > assembly > assembly factor (CIAF1) (1):
Zosma05g20700

Identifier: 2.4.1.5
Parent bin: Cellular respiration > oxidative phosphorylation > NADH dehydrogenase complex
Child terms with annotated genes: Cellular respiration > oxidative phosphorylation > NADH dehydrogenase complex > assembly > assembly factor (CIAF1) (1)
